Fragile X syndrome (part 2 of 2)
Canis familiaris pathway, WikiPathways WP4549
This pathway was inferred from Homo sapiens pathway WP4549.gpml (WP4549_r141727) with a 95.0% conversion rate.
Classified as: fragile X syndrome; brain disease pathway; neuron; disease pathway; autism spectrum disorder

- PRKACA: Exact subunits which make up PKA in thus pathway could not be found. PKA is made up of 2 regulary subunits and 2 catalytic subunits. Because no information on the composition of subunits in this case could have been found, subunits A have been used for regulatory and catalytic parts of PKA.
- GPHN: Gephyrin is involved in GABA receptor clustering in the cortex. Gephyrin is a neuronal assembly protein that anchors inhibitory neurotransmitter receptors, such as GABA receptors, to the postsynaptic cytoskeleton.
- CAMK4: CAMK4 or CAMKIV
- AKAP5: A-kinase anchor protein 5 (AKAP5) anchors protein kinase A (PKA) at the PSD by directly interacting with PSD-95. This interaction is important for NMDAR-dependant AMPAR endocytosis and LTD.
- GABRG2: GABA rceeptor subunit γ
- ARHGAP32: Rho GTPase activating protein 32 (ARHGAP32) is a neuron-associated GAP that may regulate dendritic spine morphology and strength through modulation of Rho GTPase activity.
- GABRA1: GABA receptor subunit α
- PTPN5: Tyrosine-protein phosphatase non-receptor type 5 (STEP) is involves to regulate AMPAR trafficking and negatively regulates AMPAR surface expression thereby contributing to mGluR-LTD. STEP promotes LTD by stimulating synaptic weakening by dephosphorylation of ERK1/2 and subunits of NDMA and AMPA receptors. STEP has been shown to promote NMDA internalization.
- DNM1: "Dynamin-1" originally
- DICER1: DICER, is an endonuclease, which cleaves double stranded RNA (dsRNA) into short single stranded RNA called miRNA and tehreby faciliates the activation of RISC
- PICK1: Protein Interacting with Kinase C 1 (PICK1)
- GRIN2B: N-methyl-D-aspartate (NMDA)-type glutamate receptors (NMDAR) are ionotropic receptors activated by glutamate. NMDAR activation allows Ca2+ influx leading to NMDAR-dependant LTP and LTD. NMDA receptors contribute to dendritic structure and thus, can have impact on neuronal firing.
- GABRB2: GABA receptor subunit β
- PPP1CA: PP1 had 4 isomforms, however, in this pathway, only one (gene PPP1CA) has been used since literature did not specify which isoform is involved in this specific case.
- CAMK2B: CAMKII catalyzes the phosphorylation of AMPAR an
- FMR1: FMR1 gene product, called fragile mental retardation protein (FMRP) is a major regulator of mGluR-dependant protein synthesis and synaptic plasticity in hippocampus and cerebellum. It functions as a translational regulator of certain target mRNAs, is involved in denrite and axon developent as well as in learning and memory.
- MAP1B: Microtubule-associated protein 1B (MAP1B) is involved in mcirotubule assembly and neurogenesis. MAP1b is involved in the regulation of the morphology of dendritic spines in glutamatergic synapses. Furthermore, MAP1b is a negative regulator of AMPAR surface expression thereby contributing to mGluR-LTD.
- CYFIP1: CYFIP1 interacts with FMRP and with translation initiation factor eIF4E
- ARC: Activity-regulated cytoskeleton-associated protein (ARC) is a key regulator of synaptic plasticity. It is required for protein synthesis-dependent LTP and LTD as well as for the formation of long-term memory. ARC regulates synaptic plasticity by promoting endocytosis of AMPA receptors AMPAR and thus, LTD.
- SOS1: SOS, a guanine-associated echange factor (GEF), activates Ras by inducing the exchange of GTDP by GTP. This positively regulates Ras signalling.
- NF1: NF1 functions as a guanine exchange factors (GEF), stimulating the conversion of GTP-bound RAS into GDP-bound RAS and tehreby negatively regulating the MEK-ERK-Mnk1 pathway.
- CAMK2A: calcium/calmodulin dependent protein kinase II alpha (CAMKIIα) is expressed at synapses where its translation is negatively regulated by FMRP. CAMKIIα is a key determinant for AMPAR internalization and thus LTD. The protein kinase mediates AMPAR internalization through phosphorylation of AMPAR subunits. CAMKIIα is involved in synaptic plasticity, neurotransmitter release and LTP.
- HOMER1: Long homer variant
- DLGAP3: SAP90/PSD-95-associated protein 3 (SAPAP3) plays a role in the organization of synapses and neuronal cell signaling and is negatively regulated by FMRP. SAPAP3 is a postsynaptic scaffolding protein which is associated with PSD-95 and localized in dendrites. SAPAP3 plays an improtant role in maturation of synapses
- SHANK1: Shank, an adapter protein in the PSD of excitatory synapses, is necessary for the structural and functional integrity of dendritic spines and synaptic junction.
- GRIN2B: Glutamate receptor ionotropic, NMDA 2B (GluN2B) is a subunit of the NMDAR receptor which is negatively regulated by FMRP.
- CPT1A: CPT1A encodes the hepatic enzyme carnitine palmitoyltransferase 1A. The enzyme is responsible for fatty acid oxidation within the mitochondria, it connects carnitine to long-chain fatty acids thereby enabling the crossing of the fatty acid into the inner membrane of mitochondria. FMRP negatively regulates CPT1A and thus lipid metabolism.
- SLC16A1 (LOC119866851): Monocarboxylate transporter 1 (MCT1) is a proton coupled monocarboxylate transporter which function is to catalyse the rapid transport of many monocarboxylates across the plasma membrane.
- ALDH3A2 (LOC119868887): Fatty aldehyde dehydrogenase (ALDH3A2) catalyzes the oxidation of long-chain aliphatic aldehydes to fatty acids. ALDH3A2 has shown to be essential for the detoxification of aldehydes generated by alcohol metabolism and lipid peroxidation.
- ABCD3: ABCD3, a peroxisomal membrane protein, is involved in the transport of branched chain acyl-CoA into peroxisomes. ABCD3 is a fatty acid (FA) transporter protein.
- TECR: Very-long-chain enoyl-CoA reductase (TECR) is responsible to catalyze the last of the four reactions of the long-chain fatty acids elongation cycle.
- GRIA1: α-amino-3-hydroxy-5-methyl-4-isoxazolepropionic acid receptors (AMPAR) are ionotropic glutamate transmembrane receptors that mediate the majority of fast excitatory transmission in the central nervous system (CNS).
- GRIA1: AMPAR subunit GuA1
- GRIA2: AMPAR subunit GluA2
- SH3GL1: Endophoilin 2
- DNM2: Dynamin is a large GTPase modulating release of endosomes from the membrane by pinching off and fissioning the membrane.
- EIF4EBP2: Phosphorylated 4E-BP cannot bind to eIF4E anymore, this means that its inhibitory effect on translation is repressed
- MECP2: Methyl-CpG-binding protein 2 (MECP2) is a nuclear protein that is capable of binding to methylated DNA. It is essential for nerve cell functionality.
- EPHA4: Ephrin type-A receptor 4 (EPHA4) is a receptor tyrosine kinase binding tp ephrin ligands. EPHA4 is has a function in the development of the nervous system.
- GRIN2A: NMDA receptor subunit 2 A
- CDKN2A: Cyclin-dependent kinase inhibitor 2A (CDKC2A)
- APP: Amyloid-beta precursor protein (APP), large membrane-spanning glycoprotein, is implicated in neurogenesis and synapse formation. It is mainly expressed in synapses. APP is suspected to contribute to altered mGluR-LTD.
- GRIN2B: N-methyl-D-aspartate (NMDA)-type glutamate receptors (NMDAR) are ionotropic receptors activated by glutamate. NMDAR activation allows Ca2+ influx leading to NMDAR-dependant LTP and LTD
- CLTC: Clathrin mediates the endocytosis of NMDAR by binding to AP-2
- PTEN: PTEN is enhanced by FMRP and negatively regulates GABA A receptor subunits, this way PTEN has a protective role in reducing GABA A deficiency-indiced incidence of seizures
- PTEN RNA: PTEN is enhanced by FMRP and negatively regulates GABA A receptor subunits, this way PTEN has a protective role in reducing GABA A deficiency-indiced incidence of seizures
- DUSP3: Also referred to as VHR, a ERK specific phosphatase
- EEF1A1: Eukarytic translation elongation factor (EF1α)
- HCN1: Potassium/sodium hyperpolarization-activated cyclic nucleotide-gated channel 1 (HCN1)
- PRKCA: Protein Kinase C
- PRKCA: mGluR activation leads to activation of the PLC pathway which induces release of Ca2+ and PKC. PKC will phohsphorylate and activate RAF1 and tehereby activate RAF1 and thus the ERK pathway
- RAP1GAP: RAP1 is phsohprylated and activated by PKA and in turn stimulates the activation of B-Raf, thus leading to the activation of the ERK pathway
- EPS8L1: Epidermal growth factor receptor pathway substrate 8-related protein 1 (EPS8L1) is an FMRP target and important for teh remodelling of actin in response to EGF stimulation. EPS8L1 gene product EPS8 is needed for normal spine morphology, synaptic plasticity, and memory formation. EPS8 has been shown to be downregulated in autism, since it's a binding partner of FMRP, it is likely that it is also downregulated in FXS.
Literature for components:
- FYN: PMID 9839441
- HOMER1: PMID 22267161
- [PI3K-Akt-mTOR pathway]: PMID 22483044
- DLG4: PMID 23641197, 18215622
- [MEK-ERK-Mnk1 pathway]: PMID 22483044
- γ-aminobutyric acid: PMID 11837891
- AKAP5: PMID 23576886
- PTPN5: PMID 20188650, 22405502
- DICER1: PMID 28473628
- GRIN2B: PMID 22510460, 30705620
- FMR1: PMID 20188650
- MAP1B: PMID 20188650
- CYFIP1: PMID 28183735
- ARC: PMID 27257628
- SOS1: PMID 17084704
- NF1: PMID 25781681
- CAMK2A: PMID 16908410, 25729352
- DLGAP3: PMID 20457613
- GRIN2B: PMID 24533017
- CPT1A: PMID 30686771
- SLC16A1 (LOC119866851): PMID 30686771
- ALDH3A2 (LOC119868887): PMID 30686771
- ABCD3: PMID 27766264
- GRIA1: PMID 23576886
- DNM2: PMID 17088211
- EIF4EBP2: PMID 9472019
- APP: PMID 27573877, 17298186
- GRIN2B: PMID 22510460
- CLTC: PMID 17644144
- PTEN: PMID 24044036
- PTEN RNA: PMID 24044036
- DUSP3: PMID 18332424
- RAP1GAP: PMID 30447757, 17496911
References:
- Ceman S et al. (2003) Phosphorylation influences the translation state of FMRP-associated polyribosomes. Hum Mol Genet. PMID 14570712
- Avruch J et al. (2001) Ras activation of the Raf kinase: tyrosine kinase recruitment of the MAP kinase cascade. Recent Prog Horm Res. PMID 11237210
- Ronesi JA et al. (2008) Homer interactions are necessary for metabotropic glutamate receptor-induced long-term depression and translational activation. J Neurosci. PMID 18184796
- Robert B. Denman (2011) Modeling Fragile X Syndrome Springer Books. ISBN 9783642216497
- Yoshii A et al. (2010) Postsynaptic BDNF-TrkB signaling in synapse maturation, plasticity, and disease. Dev Neurobiol. PMID 20186705
- Hayashi MK et al. (2009) The postsynaptic density proteins Homer and Shank form a polymeric network structure. Cell. PMID 19345194
- Watanabe M et al. (2002) GABA and GABA receptors in the central nervous system and other organs. Int Rev Cytol. PMID 11837891
- Kawaguchi K et al. (2016) ABC Transporter Subfamily D: Distinct Differences in Behavior between ABCD1-3 and ABCD4 in Subcellular Localization, Function, and Human Disease. Biomed Res Int. PMID 27766264
- Westmark CJ (2013) FMRP: a triple threat to PSD-95. Front Cell Neurosci. PMID 23641197
- Ronesi JA et al. (2012) Disrupted Homer scaffolds mediate abnormal mGluR5 function in a mouse model of fragile X syndrome. Nat Neurosci. PMID 22267161
- Henley JM et al. (2013) AMPA receptor trafficking and the mechanisms underlying synaptic plasticity and cognitive aging. Dialogues Clin Neurosci. PMID 23576886
- Yun SH et al. (2011) Fragile X mice: reduced long-term potentiation and N-Methyl-D-Aspartate receptor-mediated neurotransmission in dentate gyrus. J Neurosci Res. PMID 21162125
- Zhang L et al. (2010) Enhanced endocannabinoid signaling elevates neuronal excitability in fragile X syndrome. J Neurosci. PMID 20410124
- Chowdhury S et al. (2006) Arc/Arg3.1 interacts with the endocytic machinery to regulate AMPA receptor trafficking. Neuron. PMID 17088211
- Kim SW et al. (2014) Activity-dependent alterations in the sensitivity to BDNF-TrkB signaling may promote excessive dendritic arborization and spinogenesis in fragile X syndrome in order to compensate for compromised postsynaptic activity. Med Hypotheses. PMID 25113167
- Weerasak Chonchaiya et al. (2010) Fragile X: A Family of Disorders doi:10.1016/j.yapd.2009.08.008. PMID 19968948
- Hou L et al. (2006) Dynamic translational and proteasomal regulation of fragile X mental retardation protein controls mGluR-dependent long-term depression. Neuron. PMID 16908410
- Joseph Vithayathil et al. (2018) ERK/MAPK signaling and autism spectrum disorders ScienceDirect. PMID 30447757
- Borrie SC et al. (2017) Cognitive Dysfunctions in Intellectual Disabilities: The Contributions of the Ras-MAPK and PI3K-AKT-mTOR Pathways. Annu Rev Genomics Hum Genet. PMID 28859574
- Robert Malenka (2010) Intercellular Communication in the Nervous System Google Books. ISBN 9780123750723
- Lu W et al. (2005) PICK1 interacts with ABP/GRIP to regulate AMPA receptor trafficking. Neuron. PMID 16055064
- Resh MD (1998) Fyn, a Src family tyrosine kinase. Int J Biochem Cell Biol. PMID 9839441
- Narayanan U et al. (2008) S6K1 phosphorylates and regulates fragile X mental retardation protein (FMRP) with the neuronal protein synthesis-dependent mammalian target of rapamycin (mTOR) signaling cascade. J Biol Chem. PMID 18474609
- Katarzyna Switona et al. (2017) Molecular Neurobiology of mTOR Google Scholar. PMID 27889578
- Jacinto E et al. (2003) Tor signalling in bugs, brain and brawn. Nat Rev Mol Cell Biol. PMID 12563289
- Liu B et al. (2013) Regulation of GABAA receptors by fragile X mental retardation protein. Int J Physiol Pathophysiol Pharmacol. PMID 24044036
- DaSilva LL et al. (2016) Activity-Regulated Cytoskeleton-Associated Protein Controls AMPAR Endocytosis through a Direct Interaction with Clathrin-Adaptor Protein 2. eNeuro. PMID 27257628
- Karsten Schmidt (2004) Analysis of the Structure and Function of Protein Phosphatase 2A http://edoc.unibas.ch/diss/DissB_6695; Institutional Repository of the University of Basel. DOI 10.5451/unibas-003209151
- Hansen Wang (2015) Fragile X mental retardation protein: from autism to neurodegenerative disease Frontiersin. PMID 25729352
- Li Y et al. (2014) FMRP regulates miR196a-mediated repression of HOXB8 via interaction with the AGO2 MID domain. Mol Biosyst. PMID 24727796
- Plotnikov A et al. (2011) The MAPK cascades: signaling components, nuclear roles and mechanisms of nuclear translocation. Biochim Biophys Acta. PMID 21167873
- Delghandi MP et al. (2005) The cAMP signalling pathway activates CREB through PKA, p38 and MSK1 in NIH 3T3 cells. Cell Signal. PMID 16125054
- Huber KM et al. (2015) Dysregulation of Mammalian Target of Rapamycin Signaling in Mouse Models of Autism. J Neurosci. PMID 26468183
- Wang H et al. (2009) Ca2+/calmodulin-dependent protein kinase IV links group I metabotropic glutamate receptors to fragile X mental retardation protein in cingulate cortex. J Biol Chem. PMID 19436069
- Sethna F et al. (2014) From FMRP function to potential therapies for fragile X syndrome. Neurochem Res. PMID 24346713
- Goebel-Goody SM et al. (2012) Genetic manipulation of STEP reverses behavioral abnormalities in a fragile X syndrome mouse model. Genes Brain Behav. PMID 22405502
- Çaku A et al. (2017) New insights of altered lipid profile in Fragile X Syndrome. PLoS One. PMID 28334053
- Bagni C et al. (2012) Fragile X syndrome: causes, diagnosis, mechanisms, and therapeutics. J Clin Invest. PMID 23202739
- Kim SH et al. (2008) Aberrant early-phase ERK inactivation impedes neuronal function in fragile X syndrome. Proc Natl Acad Sci U S A. PMID 18332424
- Z G Goldsmith et al. (2007) G Protein regulation of MAPK networks Nature. PMID 17496911
- Porter K et al. (2005) Differential expression of two NMDA receptor interacting proteins, PSD-95 and SynGAP during mouse development. Eur J Neurosci. PMID 15673435
- Westmark CJ et al. (2016) Novel roles of amyloid-beta precursor protein metabolites in fragile X syndrome and autism. Mol Psychiatry. PMID 27573877
- Hennig A et al. (2015) Ras activation revisited: role of GEF and GAP systems. Biol Chem. PMID 25781681
- Marko Kaksonen et al. (2018) Mechanisms of clathrin-mediated endocytosis Nature. PMID 29410531
- Paradee W et al. (1999) Fragile X mouse: strain effects of knockout phenotype and evidence suggesting deficient amygdala function. Neuroscience. PMID 10613508
- Wang H et al. (2010) Roles of fragile X mental retardation protein in dopaminergic stimulation-induced synapse-associated protein synthesis and subsequent alpha-amino-3-hydroxyl-5-methyl-4-isoxazole-4-propionate (AMPA) receptor internalization. J Biol Chem. PMID 20457613
- Kelley DJ et al. (2007) The cyclic AMP cascade is altered in the fragile X nervous system. PLoS One. PMID 17895972
- Hayashi MK et al. (2009) The postsynaptic density proteins Homer and Shank form a polymericnetwork structure. Cell. PMID 19345194
- Luo J et al. (2003) Targeting the PI3K-Akt pathway in human cancer: rationale and promise. Cancer Cell. PMID 14585353
- Michael R. Santoro et al. (2012) Molecular Mechanisms of Fragile X Syndrome: A Twenty-Year Perspective Google Scholar. PMID 22017584
- Yau SY et al. (2018) Fragile-X Syndrome Is Associated With NMDA Receptor Hypofunction and Reduced Dendritic Complexity in Mature Dentate Granule Cells. Front Mol Neurosci. PMID 30705620
- Kong, Sek Won et al. (2014) Divergent dysregulation of gene expression in murine models of fragile X syndrome and tuberous sclerosis https://doi.org/10.1186/2040-2392-5-16. DOI 10.1186/2040-2392-5-16
- Ye K et al. (2004) PIKE GTPase: a novel mediator of phosphoinositide signaling. J Cell Sci. PMID 14676271
- Song MS et al. (2017) Molecular mechanisms of Dicer: endonuclease and enzymatic activity. Biochem J. PMID 28473628
- Xing Liu et al. (2014) NMDA Receptor-Dependent LTD Is Required for Consolidation But Not Acquisition of Fear Memory The Journal of Neurosicence. PMID 24966374
- Lüscher C et al. (2012) NMDA receptor-dependent long-term potentiation and long-term depression (LTP/LTD). Cold Spring Harb Perspect Biol. PMID 22510460
- Uzunova G et al. (2014) The role of ionotropic glutamate receptors in childhood neurodevelopmental disorders: autism spectrum disorders and fragile x syndrome. Curr Neuropharmacol. PMID 24533017
- Lai MM et al. (1999) The calcineurin-dynamin 1 complex as a calcium sensor for synaptic vesicle endocytosis. J Biol Chem. PMID 10473536
- Ishizuka A et al. (2002) A Drosophila fragile X protein interacts with components of RNAi and ribosomal proteins. Genes Dev. PMID 12368261
- Bhakar AL et al. (2012) The pathophysiology of fragile X (and what it teaches us about synapses). Annu Rev Neurosci. PMID 22483044
- LF Reichard (2006) Neurotrophin-regulated signalling pathways Philos Trans R Soc Lond B Biol Sci. PMID 16939974
- Westmark CJ et al. (2007) FMRP mediates mGluR5-dependent translation of amyloid precursor protein. PLoS Biol. PMID 17298186
- Lüscher C et al. (2010) Group 1 mGluR-dependent synaptic long-term depression: mechanisms and implications for circuitry and disease. Neuron. PMID 20188650
- Gingras AC et al. (1998) 4E-BP1, a repressor of mRNA translation, is phosphorylated and inactivated by the Akt(PKB) signaling pathway. Genes Dev. PMID 9472019
- Bear MF et al. (2004) The mGluR theory of fragile X mental retardation. Trends Neurosci. PMID 15219735
- Kang SJ et al. (2016) Metabotropic glutamate receptor dependent long-term depression in the cortex. Korean J Physiol Pharmacol. PMID 27847432
- Xu W et al. (2008) Molecular dissociation of the role of PSD-95 in regulating synaptic strength and LTD. Neuron. PMID 18215622
- Guo W et al. (2015) Elevated CaMKIIα and Hyperphosphorylation of Homer Mediate Circuit Dysfunction in a Fragile X Syndrome Mouse Model. Cell Rep. PMID 26670047
- Boykevisch S et al. (2006) Regulation of ras signaling dynamics by Sos-mediated positive feedback. Curr Biol. PMID 17084704
- Yang T et al. (2016) Synaptic Plasticity, a Prominent Contributor to the Anxiety in Fragile X Syndrome. Neural Plast. PMID 27239350
- Denise Cook et al. (2010) Fragile X Mental Retardation Protein: Regulator of Specific mRNAs or Master Regulator of Global Translation? Google Scholar. PMID 20505079
- Gao F et al. (2018) Impaired GABA Neural Circuits Are Critical for Fragile X Syndrome. Neural Plast. PMID 30402088
- Chen BS et al. (2007) Regulation of NMDA receptors by phosphorylation. Neuropharmacology. PMID 17644144
- Sabiha Abekhoukh et al. (2017) New insights into the regulatory function of CYFIP1 in the context of WAVE- and FMRP-containing complexes Google Scholar. PMID 28183735
- Leboucher A et al. (2019) The translational regulator FMRP controls lipid and glucose metabolism in mice and humans. Mol Metab. PMID 30686771
- Hu X et al. (2009) Src kinase up-regulates the ERK cascade through inactivation of protein phosphatase 2A following cerebral ischemia. BMC Neurosci. PMID 19602257
- Hanley JG (2018) The Regulation of AMPA Receptor Endocytosis by Dynamic Protein-Protein Interactions. Front Cell Neurosci. PMID 30364226